Pathway: Benzoate degradation - Streptomyces pristinaespiralis
KEGG pathway spri00362
Organism: Streptomyces pristinaespiralis (Prokaryotes > Bacteria > Actinomycetota > Streptomyces)
Genes are placed on KEGG's reference pathway by orthology. The organism may not use every step.
Class: Metabolism > Xenobiotics biodegradation and metabolism

Reactions:
- 2-Oxo-2,3-dihydrofuran-5-acetate => 3-Oxoadipate. 2-Oxo-2,3-dihydrofuran-5-acetate + H2O <=> 3-Oxoadipate (R02991, EC 3.1.1.24). Catalysed by 3-oxoadipate enol-lactonase: SPRI_3036, SPRI_6556; 3-oxoadipate enol-lactonase / 4-carboxymuconolactone decarboxylase: SPRI_1384.
- Cyclohexane-1-carboxylate => trans-4-Hydroxycyclohexanecarboxylate. Cyclohexane-1-carboxylate + 2 Reduced ferredoxin + Oxygen + 2 H+ <=> trans-4-Hydroxycyclohexanecarboxylate + 2 Oxidized ferredoxin + H2O (R13327, EC 1.14.15.40). Catalysed by 3-phenylpropionate/trans-cinnamate dioxygenase ferredoxin reductase component: SPRI_5040, SPRI_5395, SPRI_6481.
- 2-Hydroxymuconate <=> gamma-Oxalocrotonate (R03966, EC 5.3.2.6). Catalysed by 4-oxalocrotonate tautomerase: SPRI_0311, SPRI_7042.
- 2-Maleylacetate => 3-Oxoadipate. 3-Oxoadipate + NAD+ <=> 2-Maleylacetate + NADH + H+ (R02988, EC 1.3.1.32). Catalysed by maleylacetate reductase: SPRI_6546.
- 3-Oxoadipyl-CoA => Succinyl-CoA + Acetyl-CoA. Succinyl-CoA + Acetyl-CoA <=> CoA + 3-Oxoadipyl-CoA (R00829, EC 2.3.1.16). Catalysed by acetyl-CoA acyltransferase: SPRI_1792, SPRI_5169, SPRI_5491.
- 2-Maleylacetate => 3-Oxoadipate. 3-Oxoadipate + NADP+ <=> 2-Maleylacetate + NADPH + H+ (R02989, EC 1.3.1.32). Catalysed by maleylacetate reductase: SPRI_6546.
- 2-Carboxy-2,5-dihydro-5-oxofuran-2-acetate <=> 2-Oxo-2,3-dihydrofuran-5-acetate. 2-Carboxy-2,5-dihydro-5-oxofuran-2-acetate <=> 2-Oxo-2,3-dihydrofuran-5-acetate + CO2 (R03470, EC 4.1.1.44). Catalysed by 3-oxoadipate enol-lactonase / 4-carboxymuconolactone decarboxylase: SPRI_1384.
- 3-Hydroxypimeloyl-CoA => 3-Oxopimeloyl-CoA. 3-Hydroxypimeloyl-CoA + NAD+ <=> 3-Oxopimeloyl-CoA + NADH + H+ (R05305, EC 1.1.1.35). Catalysed by 3-hydroxyacyl-CoA dehydrogenase / enoyl-CoA hydratase / 3-hydroxybutyryl-CoA epimerase: SPRI_1036.
- 3-Oxopimeloyl-CoA => Glutaryl-CoA. 3-Oxopimeloyl-CoA + CoA <=> Glutaryl-CoA + Acetyl-CoA (R05586, EC 2.3.1.16). Catalysed by acetyl-CoA acyltransferase: SPRI_1792, SPRI_5169, SPRI_5491.
- Glutaryl-CoA => Crotonoyl-CoA. Glutaryl-CoA + Electron-transferring flavoprotein <=> Crotonoyl-CoA + Reduced electron-transferring flavoprotein + CO2 (R02488, EC 1.3.8.6). Catalysed by glutaryl-CoA dehydrogenase: SPRI_5782.
- Crotonoyl-CoA => (S)-3-Hydroxybutanoyl-CoA. (S)-3-Hydroxybutanoyl-CoA <=> Crotonoyl-CoA + H2O (R03026, EC 4.2.1.17). Catalysed by enoyl-CoA hydratase: SPRI_2415; 3-hydroxyacyl-CoA dehydrogenase / enoyl-CoA hydratase / 3-hydroxybutyryl-CoA epimerase: SPRI_1036.
- (S)-3-Hydroxybutanoyl-CoA => Acetoacetyl-CoA. (S)-3-Hydroxybutanoyl-CoA + NADP+ <=> Acetoacetyl-CoA + NADPH + H+ (R01976, EC 1.1.1.157). Catalysed by 3-hydroxybutyryl-CoA dehydrogenase: SPRI_1123, SPRI_1328, SPRI_2509, SPRI_3724, SPRI_5961.
- Acetoacetyl-CoA => Acetyl-CoA. 2 Acetyl-CoA <=> CoA + Acetoacetyl-CoA (R00238, EC 2.3.1.16, 2.3.1.9). Catalysed by acetyl-CoA C-acetyltransferase: SPRI_5169, SPRI_5491, SPRI_1037, SPRI_1128, SPRI_2495, SPRI_4465, SPRI_6961; acetyl-CoA acyltransferase: SPRI_1792, SPRI_5169, SPRI_5491.
